# Alanine, aspartate and glutamate metabolism - Gleimia hominis
KEGG pathway ghm00250
Organism: Gleimia hominis (Prokaryotes > Bacteria > Actinomycetota > Gleimia)
Genes are placed on KEGG's reference pathway by orthology. The organism may not use every step.
Class: Metabolism > Amino acid metabolism

Reactions
  Succinate semialdehyde => Succinate. Succinate semialdehyde + NAD+ + H2O <=> Succinate + NADH + H+ (R00713, EC 1.2.1.16). Catalysed by succinate-semialdehyde dehydrogenase / glutarate-semialdehyde dehydrogenase: CJ187_005870, CJ187_007175.
  Succinate semialdehyde => Succinate. Succinate semialdehyde + NADP+ + H2O <=> Succinate + NADPH + H+ (R00714, EC 1.2.1.16, 1.2.1.79). Catalysed by succinate-semialdehyde dehydrogenase / glutarate-semialdehyde dehydrogenase: CJ187_005870, CJ187_007175.
  L-Glutamate <=> Ammonia + 2-Oxoglutarate. L-Glutamate + NAD+ + H2O <=> 2-Oxoglutarate + Ammonia + NADH + H+ (R00243, EC 1.4.1.3). Catalysed by glutamate dehydrogenase (NAD(P)+): CJ187_004960.
  L-Glutamate <=> Ammonia + 2-Oxoglutarate. L-Glutamate + NADP+ + H2O <=> 2-Oxoglutarate + Ammonia + NADPH + H+ (R00248, EC 1.4.1.3, 1.4.1.4). Catalysed by glutamate dehydrogenase (NAD(P)+): CJ187_004960; glutamate dehydrogenase (NADP+): gdhA (CJ187_009095).
  L-Glutamate => L-Glutamine. ATP + L-Glutamate + Ammonia <=> ADP + Orthophosphate + L-Glutamine (R00253, EC 6.3.1.2). Catalysed by glutamine synthetase: CJ187_002645, glnA (CJ187_002915).
  L-Glutamine => D-Glucosamine 6-phosphate. L-Glutamine + D-Fructose 6-phosphate <=> L-Glutamate + D-Glucosamine 6-phosphate (R00768, EC 2.6.1.16). Catalysed by glutamine---fructose-6-phosphate transaminase (isomerizing): glmS (CJ187_000680).
  (S)-1-Pyrroline-5-carboxylate <=> L-Glutamate. (S)-1-Pyrroline-5-carboxylate + NAD+ + 2 H2O <=> L-Glutamate + NADH + H+ (R00707, EC 1.2.1.88). Catalysed by RHH-type transcriptional regulator, proline utilization regulon repressor / proline dehydrogenase / delta 1-pyrroline-5-carboxylate dehydrogenase: CJ187_009075.
  (S)-1-Pyrroline-5-carboxylate <=> L-Glutamate. (S)-1-Pyrroline-5-carboxylate + NADP+ + 2 H2O <=> L-Glutamate + NADPH + H+ (R00708, EC 1.2.1.88). Catalysed by RHH-type transcriptional regulator, proline utilization regulon repressor / proline dehydrogenase / delta 1-pyrroline-5-carboxylate dehydrogenase: CJ187_009075.
  L-Aspartate <=> Oxaloacetate. L-Aspartate + 2-Oxoglutarate <=> Oxaloacetate + L-Glutamate (R00355, EC 2.6.1.1). Catalysed by aspartate aminotransferase: CJ187_000415.
  L-Asparagine => L-Aspartate. L-Asparagine + H2O <=> L-Aspartate + Ammonia (R00485, EC 3.5.1.1). Catalysed by L-asparaginase: CJ187_004835.
  L-Aspartate => Fumarate. L-Aspartate <=> Fumarate + Ammonia (R00490, EC 4.3.1.1). Catalysed by aspartate ammonia-lyase: aspA (CJ187_004830).
  L-Aspartate <=> L-Asparagine. ATP + L-Aspartate + L-Glutamine + H2O <=> AMP + Diphosphate + L-Asparagine + L-Glutamate (R00578, EC 6.3.5.4). Catalysed by asparagine synthase (glutamine-hydrolysing): CJ187_000855.
  L-Aspartate => N6-(1,2-Dicarboxyethyl)-AMP. GTP + IMP + L-Aspartate <=> GDP + Orthophosphate + N6-(1,2-Dicarboxyethyl)-AMP (R01135, EC 6.3.4.4). Catalysed by adenylosuccinate synthase: CJ187_009080.
  N6-(1,2-Dicarboxyethyl)-AMP => Fumarate. N6-(1,2-Dicarboxyethyl)-AMP <=> Fumarate + AMP (R01083, EC 4.3.2.2). Catalysed by adenylosuccinate lyase: purB (CJ187_006995).
  L-Aspartate => N-(L-Arginino)succinate. ATP + L-Citrulline + L-Aspartate <=> AMP + Diphosphate + N-(L-Arginino)succinate (R01954, EC 6.3.4.5). Catalysed by argininosuccinate synthase: CJ187_004370.
  N-(L-Arginino)succinate => Fumarate. N-(L-Arginino)succinate <=> Fumarate + L-Arginine (R01086, EC 4.3.2.1). Catalysed by argininosuccinate lyase: argH (CJ187_004365).
